Siroheme biosynthesis in Pseudomonas xionganensis

Class: Porphyrin-containing compound metabolism. Proteins placed by automatic annotation (unreviewed entries).

Sub-pathway: precorrin-2 from uroporphyrinogen III
Step 1 of 1: uroporphyrinogen-III C-methyltransferase (EC 2.1.1.107); precorrin-2 dehydrogenase (EC 1.3.1.76); sirohydrochlorin ferrochelatase (EC 4.99.1.4). Genes: cobA (GJV18_11185, A0A6I4KVC9)
  uroporphyrinogen III + 2 S-adenosyl-L-methionine = precorrin-2 + 2 S-adenosyl-L-homocysteine + H(+) [RHEA:32459]
  precorrin-2 + NAD(+) = sirohydrochlorin + NADH + 2 H(+) [RHEA:15613]
  siroheme + 2 H(+) = sirohydrochlorin + Fe(2+) [RHEA:24360]

Not placed at a step:
Other members. Genes: cobA (GJV18_11700, A0A6I4KYV4)
